A KEGG organism pathway
Organism: Burkholderia pseudomallei 1710b (Prokaryotes > Bacteria > Betaproteobacteria > Burkholderia)
The steps and any description are KEGG's general ones. This genome's genes are matched to them by orthology.

## Genes
mfd (BURPS1710b_2513): transcription-repair coupling factor [K03723; EC 5.6.2.4]
uvrA (BURPS1710b_0779): excinuclease ABC, A subunit [K03701]
uvrA (BURPS1710b_A1568): excinuclease ABC, subunit A, form 2 [K03701]
uvrB (BURPS1710b_A1920): excinuclease ABC, B subunit [K03702]
uvrC (BURPS1710b_2884): excinuclease ABC, C subunit [K03703]
uvrD (BURPS1710b_1847): DNA helicase II [K03657; EC 5.6.2.4]
polA (BURPS1710b_A0851): DNA polymerase I [K02335; EC 2.7.7.7]
ligA (BURPS1710b_2588): DNA ligase, NAD-dependent [K01972; EC 6.5.1.2]
BURPS1710b_A2454: Uvs006 [K10844; EC 5.6.2.3]

The pathway described above: Nucleotide excision repair - Burkholderia pseudomallei 1710b
KEGG pathway bpm03420
Class: Genetic Information Processing > Replication and repair

Nucleotide excision repair (NER) is a mechanism to recognize and repair bulky DNA damage caused by compounds, environmental carcinogens, and exposure to UV-light. In humans hereditary defects in the NER pathway are linked to at least three diseases: xeroderma pigmentosum (XP), Cockayne syndrome (CS), and trichothiodystrophy (TTD). The repair of damaged DNA involves at least 30 polypeptides within two different sub-pathways of NER known as transcription-coupled repair (TCR-NER) and global genome repair (GGR-NER). TCR refers to the expedited repair of lesions located in the actively transcribed strand of genes by RNA polymerase II (RNAP II). In GGR-NER the first step of damage recognition involves XPC-hHR23B complex together with XPE complex (in prokaryotes, uvrAB complex). The following steps of GGR-NER and TCR-NER are similar.
